FAD biosynthesis in Roseococcus suduntuyensis

Class: Cofactor biosynthesis. Proteins placed by automatic annotation (unreviewed entries).

Sub-pathway: FAD from FMN
Step 1 of 1: FAD synthase (EC 2.7.7.2); riboflavin kinase (EC 2.7.1.26). Genes: GGQ83_000906 (A0A840AB47)
  FMN + ATP + H(+) = FAD + diphosphate [RHEA:17237]
  riboflavin + ATP = FMN + ADP + H(+) [RHEA:14357]
